One subsystem of EMBL GEMs Actinocatenispora sera NRRL B 24477, a genome-scale metabolic model of Actinocatenispora sera NRRL B 24477: 103 reactions and 68 genes.
The model file names no subsystems; reactions are grouped by the subsystem or pathway that their identifiers have in BiGG, VMH, KEGG or MetaCyc, so a group may be only a fragment of its pathway.

1. 1,2 diacylglycerol transport via flipping (periplasm to cytoplasm, n-C12:0)
   1,2-Diacyl-sn-glycerol (didodecanoyl, n-C12:0) [periplasm] -> 1,2-Diacyl-sn-glycerol (didodecanoyl, n-C12:0) [cytosol]

2. 1,2 diacylglycerol transport via flipping (periplasm to cytoplasm, n-C14:0)
   1,2-Diacyl-sn-glycerol (ditetradecanoyl, n-C14:0) [periplasm] -> 1,2-Diacyl-sn-glycerol (ditetradecanoyl, n-C14:0) [cytosol]

3. 1,2 diacylglycerol transport via flipping (periplasm to cytoplasm, n-C18:0)
   1,2-Diacyl-sn-glycerol (dioctadecanoyl, n-C18:0) [periplasm] -> 1,2-Diacyl-sn-glycerol (dioctadecanoyl, n-C18:0) [cytosol]

4. 1,2 diacylglycerol transport via flipping (periplasm to cytoplasm, n-C18:1)
   1,2-Diacyl-sn-glycerol (dioctadec-11-enoyl, n-C18:1) [periplasm] -> 1,2-Diacyl-sn-glycerol (dioctadec-11-enoyl, n-C18:1) [cytosol]

5. 2-Acyl-sn-glycero-3-phosphoethanolamine (n-C12:0) transporter via facilitated diffusion (periplasm)
   2-Acyl-sn-glycero-3-phosphoethanolamine (n-C12:0) [periplasm] -> 2-Acyl-sn-glycero-3-phosphoethanolamine (n-C12:0) [cytosol]

6. 2-Acyl-sn-glycero-3-phosphoethanolamine (n-C14:0) transporter via facilitated diffusion (periplasm)
   2-Acyl-sn-glycero-3-phosphoethanolamine (n-C14:0) [periplasm] -> 2-Acyl-sn-glycero-3-phosphoethanolamine (n-C14:0) [cytosol]

7. 2-Acyl-sn-glycero-3-phosphoethanolamine (n-C14:1) transporter via facilitated diffusion (periplasm)
   2-Acyl-sn-glycero-3-phosphoethanolamine (n-C14:1) [periplasm] -> 2-Acyl-sn-glycero-3-phosphoethanolamine (n-C14:1) [cytosol]

8. 2-Acyl-sn-glycero-3-phosphoethanolamine (n-C16:0) transporter via facilitated diffusion (periplasm)
   2-Acyl-sn-glycero-3-phosphoethanolamine (n-C16:0) [periplasm] -> 2-Acyl-sn-glycero-3-phosphoethanolamine (n-C16:0) [cytosol]

9. 2-Acyl-sn-glycero-3-phosphoethanolamine (n-C16:1) transporter via facilitated diffusion (periplasm)
   2-Acyl-sn-glycero-3-phosphoethanolamine (n-C16:1) [periplasm] -> 2-Acyl-sn-glycero-3-phosphoethanolamine (n-C16:1) [cytosol]

10. 2-Acyl-sn-glycero-3-phosphoethanolamine (n-C18:0) transporter via facilitated diffusion (periplasm)
   2-Acyl-sn-glycero-3-phosphoethanolamine (n-C18:0) [periplasm] -> 2-Acyl-sn-glycero-3-phosphoethanolamine (n-C18:0) [cytosol]

11. 2-Acyl-sn-glycero-3-phosphoglycerol (n-C12:0) transporter via facilitated diffusion (periplasm)
   2-Acyl-sn-glycero-3-phosphoglycerol (n-C12:0) [periplasm] -> 2-Acyl-sn-glycero-3-phosphoglycerol (n-C12:0) [cytosol]

12. 2-Acyl-sn-glycero-3-phosphoglycerol (n-C14:0) transporter via facilitated diffusion (periplasm)
   2-Acyl-sn-glycero-3-phosphoglycerol (n-C14:0) [periplasm] -> 2-Acyl-sn-glycero-3-phosphoglycerol (n-C14:0) [cytosol]

13. 2-Acyl-sn-glycero-3-phosphoglycerol (n-C14:1) transporter via facilitated diffusion (periplasm)
   2-Acyl-sn-glycero-3-phosphoglycerol (n-C14:1) [periplasm] -> 2-Acyl-sn-glycero-3-phosphoglycerol (n-C14:1) [cytosol]

14. 2-Acyl-sn-glycero-3-phosphoglycerol (n-C16:0) transporter via facilitated diffusion (periplasm)
   2-Acyl-sn-glycero-3-phosphoglycerol (n-C16:0) [periplasm] -> 2-Acyl-sn-glycero-3-phosphoglycerol (n-C16:0) [cytosol]

15. 2-Acyl-sn-glycero-3-phosphoglycerol (n-C16:1) transporter via facilitated diffusion (periplasm)
   2-Acyl-sn-glycero-3-phosphoglycerol (n-C16:1) [periplasm] -> 2-Acyl-sn-glycero-3-phosphoglycerol (n-C16:1) [cytosol]

16. 2-Acyl-sn-glycero-3-phosphoglycerol (n-C18:0) transporter via facilitated diffusion (periplasm)
   2-Acyl-sn-glycero-3-phosphoglycerol (n-C18:0) [periplasm] -> 2-Acyl-sn-glycero-3-phosphoglycerol (n-C18:0) [cytosol]

17. 2-Acyl-sn-glycero-3-phosphoglycerol (n-C18:1) transporter via facilitated diffusion (periplasm)
   2-Acyl-sn-glycero-3-phosphoglycerol (n-C18:1) [periplasm] -> 2-Acyl-sn-glycero-3-phosphoglycerol (n-C18:1) [cytosol]

18. 2DHGLCNkt tpp
   H+ [periplasm] + 2-Dehydro-D-gluconate [periplasm] -> H+ [cytosol] + 2-Dehydro-D-gluconate [cytosol]

19. 4 hydroxyphenylacetate transport in via proton symport periplasm
   H+ [periplasm] + 4-Hydroxyphenylacetate [periplasm] -> H+ [cytosol] + 4-Hydroxyphenylacetate [cytosol]
   Genes: WP_030446149.1 or WP_030448263.1

20. Adenine transport via proton symport (reversible) (periplasm)
   Adenine [periplasm] + H+ [periplasm] <-> Adenine [cytosol] + H+ [cytosol]
   Genes: WP_030448802.1

21. Adenosine transport in via proton symport (periplasm)
   Adenosine [periplasm] + H+ [periplasm] <-> Adenosine [cytosol] + H+ [cytosol]

22. 2-oxoglutarate reversible transport via symport (periplasm)
   2-Oxoglutarate [periplasm] + H+ [periplasm] <-> 2-Oxoglutarate [cytosol] + H+ [cytosol]
   Genes: WP_030447694.1

23. D-alanyl-D-alanine (DalaDala) transport via ABC system (periplasm)
   ATP [cytosol] + H2O [cytosol] + D-Alanyl-D-alanine [periplasm] -> ADP [cytosol] + D-Alanyl-D-alanine [cytosol] + H+ [cytosol] + Phosphate [cytosol]
   Genes: (WP_030443924.1 and WP_030444974.1 and WP_030448474.1 and WP_051801777.1 and WP_084132419.1) or (WP_030444974.1 and WP_030448474.1 and WP_030448610.1 and WP_051801777.1 and WP_084132419.1) or (WP_030446596.1 and WP_030446597.1 and WP_030446598.1 and WP_084130997.1 and WP_084132110.1) or (WP_030446597.1 and WP_030446598.1 and WP_030447722.1 and WP_084130997.1 and WP_084132110.1) or (WP_030446598.1 and WP_030447721.1 and WP_030447722.1 and WP_084130997.1 and WP_084132110.1)

24. Arsenite transporter via sodium antiport (periplasm)
   Arsenite [cytosol] + Sodium [periplasm] -> Sodium [cytosol] + Arsenite [periplasm]
   Genes: WP_030447612.1

25. Arsenite efflux via ATP hydrolysis (periplasm), EC 3.6.3.16
   Arsenite [cytosol] + ATP [cytosol] + H2O [cytosol] -> ADP [cytosol] + H+ [cytosol] + Phosphate [cytosol] + Arsenite [periplasm]
   Genes: WP_030445603.1 or WP_030447940.1

26. Cellobiose transport via PEPPyr PTS
   Phosphoenolpyruvate [cytosol] + Cellobiose [extracellular space] -> Pyruvate [cytosol] + 6pgg c [cytosol]

27. L-Cysteinylglycine (Cys-Gly) transport via ABC system (periplasm)
   ATP [cytosol] + H2O [cytosol] + Cys-Gly [periplasm] -> ADP [cytosol] + Cys-Gly [cytosol] + H+ [cytosol] + Phosphate [cytosol]
   Genes: (WP_030446596.1 and WP_030446597.1 and WP_030446598.1 and WP_084130997.1 and WP_084132110.1) or (WP_030446597.1 and WP_030446598.1 and WP_030447722.1 and WP_084130997.1 and WP_084132110.1) or (WP_030446598.1 and WP_030447721.1 and WP_030447722.1 and WP_084130997.1 and WP_084132110.1)

28. L-carnitine outward transport (H+ antiport)
   L-Carnitine [periplasm] + H+ [periplasm] <-> L-Carnitine [cytosol] + H+ [cytosol]
   Genes: WP_030446396.1

29. Crotonobetaine transport via ABC system (periplasm)
   ATP [cytosol] + H2O [cytosol] + Crotonobetaine [periplasm] -> ADP [cytosol] + Crotonobetaine [cytosol] + H+ [cytosol] + Phosphate [cytosol]

30. Cronobetaine outward transport (H+ antiport)
   Crotonobetaine [periplasm] + H+ [periplasm] <-> Crotonobetaine [cytosol] + H+ [cytosol]
   Genes: WP_030446396.1

31. Cytidine transport in via proton symport (periplasm)
   Cytidine [periplasm] + H+ [periplasm] <-> Cytidine [cytosol] + H+ [cytosol]

32. D-alanine transport in via proton symport (periplasm)
   D-Alanine [periplasm] + H+ [periplasm] -> D-Alanine [cytosol] + H+ [cytosol]

33. D-lactate transport via proton symport (periplasm)
   H+ [periplasm] + D-Lactate [periplasm] <-> H+ [cytosol] + D-Lactate [cytosol]
   Genes: WP_030447927.1

34. Iron (III) transport via ABC system (GTP) (periplasm)
   GTP [cytosol] + H2O [cytosol] + Fe3+ [periplasm] -> Fe3+ [cytosol] + GDP [cytosol] + H+ [cytosol] + Phosphate [cytosol]
   Genes: WP_030444945.1

35. Enterochelin transport2 via ABC system periplasm
   ATP [cytosol] + Enterochelin [cytosol] + H2O [cytosol] -> ADP [cytosol] + H+ [cytosol] + Phosphate [cytosol] + Enterochelin [periplasm]
   Genes: WP_035298586.1

36. Enterochelin transport (secretion)
   Enterochelin [cytosol] + H+ [periplasm] -> H+ [cytosol] + Enterochelin [periplasm]
   Genes: WP_084131775.1

37. D-galactose transport in via proton symport (periplasm)
   D-Galactose [periplasm] + H+ [periplasm] -> D-Galactose [cytosol] + H+ [cytosol]
   Genes: WP_084131504.1

38. D-gluconate transport via proton symport, reversible (periplasm)
   D-Gluconate [periplasm] + H+ [periplasm] <-> D-Gluconate [cytosol] + H+ [cytosol]
   Genes: WP_030446067.1

39. D-glucose transport in via proton symport (periplasm)
   D-Glucose [periplasm] + H+ [periplasm] -> D-Glucose [cytosol] + H+ [cytosol]
   Genes: WP_084131504.1

40. D-glucuronate transport via proton symport, reversible (periplasm)
   D-Glucuronate [periplasm] + H+ [periplasm] <-> D-Glucuronate [cytosol] + H+ [cytosol]
   Genes: WP_051801388.1

41. Glycine betaine transport via proton symport (periplasm)
   Glycine betaine [periplasm] + H+ [periplasm] -> Glycine betaine [cytosol] + H+ [cytosol]
   Genes: WP_030446396.1

42. Glycolate transport via proton symport, reversible (periplasm)
   Glycolate [periplasm] + H+ [periplasm] <-> Glycolate [cytosol] + H+ [cytosol]
   Genes: WP_030447927.1

43. Reduced glutathione via ABC system (periplasm)
   ATP [cytosol] + H2O [cytosol] + Reduced glutathione [periplasm] -> ADP [cytosol] + Reduced glutathione [cytosol] + H+ [cytosol] + Phosphate [cytosol]
   Genes: WP_030444625.1 and WP_030446597.1 and WP_030447720.1 and WP_084132110.1

44. H2O transport via diffusion (periplasm)
   H2O [periplasm] <-> H2O [cytosol]
   Genes: none (spontaneous)

45. Hexanoate transport via proton symport, reversible (periplasm)
   H+ [periplasm] + Hexanoate (n-C6:0) [periplasm] <-> H+ [cytosol] + Hexanoate (n-C6:0) [cytosol]

46. L-histidine transport via ABC system (periplasm), EC 3.6.3.21
   ATP [cytosol] + H2O [cytosol] + L-Histidine [periplasm] -> ADP [cytosol] + H+ [cytosol] + L-Histidine [cytosol] + Phosphate [cytosol]
   Genes: WP_030447577.1 and WP_030447578.1

47. L-histidine reversible transport via proton symport (periplasm)
   H+ [periplasm] + L-Histidine [periplasm] <-> H+ [cytosol] + L-Histidine [cytosol]

48. Lactose transport via proton aniport (periplasm)
   Lactose [cytosol] + H+ [periplasm] -> H+ [cytosol] + Lactose [periplasm]
   Genes: WP_030448504.1

49. L-leucine transport via ABC system (periplasm)
   ATP [cytosol] + H2O [cytosol] + L-Leucine [periplasm] -> ADP [cytosol] + H+ [cytosol] + L-Leucine [cytosol] + Phosphate [cytosol]
   Genes: (WP_030447581.1 and WP_030448004.1 and WP_051802921.1 and WP_084132231.1) or (WP_030447580.1 and WP_030447581.1 and WP_030449096.1 and WP_030449098.1 and WP_084132628.1) or (WP_030447581.1 and WP_030447582.1 and WP_030448004.1 and WP_051802560.1 and WP_051802921.1) or (WP_030447581.1 and WP_030447583.1 and WP_030448005.1 and WP_051802921.1 and WP_084132231.1) or (WP_030447581.1 and WP_030448004.1 and WP_030448005.1 and WP_051802921.1 and WP_084132231.1) or (WP_030447581.1 and WP_030448004.1 and WP_051802560.1 and WP_051802921.1 and WP_084132231.1)

50. L-lactate reversible transport via proton symport (periplasm)
   H+ [periplasm] + L-Lactate [periplasm] <-> H+ [cytosol] + L-Lactate [cytosol]
   Genes: WP_030447927.1

51. Manganese (Mn+2) transport in via proton symport (periplasm)
   H+ [periplasm] + Mn2+ [periplasm] -> H+ [cytosol] + Mn2+ [cytosol]

52. Phosphatidate transport via ABC system (n-C12:0, periplasm)
   ATP [cytosol] + H2O [cytosol] + 1,2-didodecanoyl-sn-glycerol 3-phosphate [cytosol] -> ADP [cytosol] + H+ [cytosol] + Phosphate [cytosol] + 1,2-didodecanoyl-sn-glycerol 3-phosphate [periplasm]
   Genes: WP_084131079.1

53. Phosphatidate transport via ABC system (n-C14:0, periplasm)
   ATP [cytosol] + H2O [cytosol] + 1,2-ditetradecanoyl-sn-glycerol 3-phosphate [cytosol] -> ADP [cytosol] + H+ [cytosol] + Phosphate [cytosol] + 1,2-ditetradecanoyl-sn-glycerol 3-phosphate [periplasm]
   Genes: WP_084131079.1

54. Phosphatidate transport via ABC system (n-C18:0, periplasm)
   ATP [cytosol] + H2O [cytosol] + 1,2-dioctadecanoyl-sn-glycerol 3-phosphate [cytosol] -> ADP [cytosol] + H+ [cytosol] + Phosphate [cytosol] + 1,2-dioctadecanoyl-sn-glycerol 3-phosphate [periplasm]
   Genes: WP_084131079.1

55. Phosphatidate transport via ABC system (n-C18:1, periplasm)
   ATP [cytosol] + H2O [cytosol] + 1,2-dioctadec-11-enoyl-sn-glycerol 3-phosphate [cytosol] -> ADP [cytosol] + H+ [cytosol] + Phosphate [cytosol] + 1,2-dioctadec-11-enoyl-sn-glycerol 3-phosphate [periplasm]
   Genes: WP_084131079.1

56. Phosphatidylethanolamine transport via ABC system (n-C12:0, periplasm)
   ATP [cytosol] + H2O [cytosol] + Phosphatidylethanolamine (didodecanoyl, n-C12:0) [cytosol] -> ADP [cytosol] + H+ [cytosol] + Phosphate [cytosol] + Phosphatidylethanolamine (didodecanoyl, n-C12:0) [periplasm]
   Genes: WP_051802239.1 or WP_084131079.1

57. Phosphatidylethanolamine transport via ABC system (n-C14:0, periplasm)
   ATP [cytosol] + H2O [cytosol] + Phosphatidylethanolamine (ditetradecanoyl, n-C14:0) [cytosol] -> ADP [cytosol] + H+ [cytosol] + Phosphate [cytosol] + Phosphatidylethanolamine (ditetradecanoyl, n-C14:0) [periplasm]
   Genes: WP_084131079.1

58. Phosphatidylethanolamine transport via ABC system (n-C14:1, periplasm)
   ATP [cytosol] + H2O [cytosol] + Phosphatidylethanolamine (ditetradec-7-enoyl, n-C14:1) [cytosol] -> ADP [cytosol] + H+ [cytosol] + Phosphate [cytosol] + Phosphatidylethanolamine (ditetradec-7-enoyl, n-C14:1) [periplasm]
   Genes: WP_084131079.1

59. Phosphatidylethanolamine transport via ABC system (n-C16:0, periplasm)
   ATP [cytosol] + H2O [cytosol] + Phosphatidylethanolamine (dihexadecanoyl, n-C16:0) [cytosol] -> ADP [cytosol] + H+ [cytosol] + Phosphate [cytosol] + Phosphatidylethanolamine (dihexadecanoyl, n-C16:0) [periplasm]
   Genes: WP_051802239.1 or WP_084131079.1

60. Phosphatidylethanolamine transport via ABC system (n-C16:1, periplasm)
   ATP [cytosol] + H2O [cytosol] + Phosphatidylethanolamine (dihexadec-9enoyl, n-C16:1) [cytosol] -> ADP [cytosol] + H+ [cytosol] + Phosphate [cytosol] + Phosphatidylethanolamine (dihexadec-9enoyl, n-C16:1) [periplasm]
   Genes: WP_051802239.1 or WP_084131079.1

61. Phosphatidylethanolamine transport via ABC system (n-C18:0, periplasm)
   ATP [cytosol] + H2O [cytosol] + Phosphatidylethanolamine (dioctadecanoyl, n-C18:0) [cytosol] -> ADP [cytosol] + H+ [cytosol] + Phosphate [cytosol] + Phosphatidylethanolamine (dioctadecanoyl, n-C18:0) [periplasm]
   Genes: WP_051802239.1 or WP_084131079.1

62. Phosphatidylethanolamine transport via ABC system (n-C18:1, periplasm)
   ATP [cytosol] + H2O [cytosol] + Phosphatidylethanolamine (dioctadec-11-enoyl, n-C18:1) [cytosol] -> ADP [cytosol] + H+ [cytosol] + Phosphate [cytosol] + Phosphatidylethanolamine (dioctadec-11-enoyl, n-C18:1) [periplasm]
   Genes: WP_051802239.1 or WP_084131079.1

63. Phosphatidylglycerol transport via ABC system (n-C12:0, periplasm)
   ATP [cytosol] + H2O [cytosol] + Phosphatidylglycerol (didodecanoyl, n-C12:0) [cytosol] -> ADP [cytosol] + H+ [cytosol] + Phosphate [cytosol] + Phosphatidylglycerol (didodecanoyl, n-C12:0) [periplasm]
   Genes: WP_084131079.1

64. Phosphatidylglycerol transport via ABC system (n-C14:0, periplasm)
   ATP [cytosol] + H2O [cytosol] + Phosphatidylglycerol (ditetradecanoyl, n-C14:0) [cytosol] -> ADP [cytosol] + H+ [cytosol] + Phosphate [cytosol] + Phosphatidylglycerol (ditetradecanoyl, n-C14:0) [periplasm]
   Genes: WP_084131079.1

65. Phosphatidylglycerol transport via ABC system (n-C14:1, periplasm)
   ATP [cytosol] + H2O [cytosol] + Phosphatidylglycerol (ditetradec-7-enoyl, n-C14:1) [cytosol] -> ADP [cytosol] + H+ [cytosol] + Phosphate [cytosol] + Phosphatidylglycerol (ditetradec-7-enoyl, n-C14:1) [periplasm]
   Genes: WP_084131079.1

66. Phosphatidylglycerol transport via ABC system (n-C16:0, periplasm)
   ATP [cytosol] + H2O [cytosol] + Phosphatidylglycerol (dihexadecanoyl, n-C16:0) [cytosol] -> ADP [cytosol] + H+ [cytosol] + Phosphate [cytosol] + Phosphatidylglycerol (dihexadecanoyl, n-C16:0) [periplasm]
   Genes: WP_084131079.1

67. Phosphatidylglycerol transport via ABC system (n-C16:1, periplasm)
   ATP [cytosol] + H2O [cytosol] + Phosphatidylglycerol (dihexadec-9-enoyl, n-C16:1) [cytosol] -> ADP [cytosol] + H+ [cytosol] + Phosphate [cytosol] + Phosphatidylglycerol (dihexadec-9-enoyl, n-C16:1) [periplasm]
   Genes: WP_084131079.1

68. Phosphatidylglycerol transport via ABC system (n-C18:0, periplasm)
   ATP [cytosol] + H2O [cytosol] + Phosphatidylglycerol (dioctadecanoyl, n-C18:0) [cytosol] -> ADP [cytosol] + H+ [cytosol] + Phosphate [cytosol] + Phosphatidylglycerol (dioctadecanoyl, n-C18:0) [periplasm]
   Genes: WP_084131079.1

69. Phosphatidylglycerol transport via ABC system (n-C18:1, periplasm)
   ATP [cytosol] + H2O [cytosol] + Phosphatidylglycerol (dioctadec-11-enoyl, n-C18:1) [cytosol] -> ADP [cytosol] + H+ [cytosol] + Phosphate [cytosol] + Phosphatidylglycerol (dioctadec-11-enoyl, n-C18:1) [periplasm]
   Genes: WP_084131079.1

70. Phosphatidylglycerophosphate transport via ABC system (n-C16:0, periplasm)
   ATP [cytosol] + H2O [cytosol] + Phosphatidylglycerophosphate (dihexadecanoyl, n-C16:0) [cytosol] -> ADP [cytosol] + H+ [cytosol] + Phosphate [cytosol] + Phosphatidylglycerophosphate (dihexadecanoyl, n-C16:0) [periplasm]
   Genes: WP_051802239.1 or WP_084131079.1

71. Protoheme transport via ABC system (periplasm), EC 3.6.3.41
   ATP [cytosol] + H2O [cytosol] + Protoheme [cytosol] -> ADP [cytosol] + H+ [cytosol] + Phosphate [cytosol] + Protoheme [periplasm]

72. Inorganic diphosphatase (one proton translocation) (periplasm), EC 3.6.1.1
   H2O [cytosol] + Diphosphate [cytosol] -> 2 Phosphate [cytosol] + H+ [periplasm]
   Genes: WP_051802380.1

73. L-Prolinylglycine (Pro-Gly) transport via ABC system (periplasm)
   ATP [cytosol] + H2O [cytosol] + L-Prolinylglycine [periplasm] -> ADP [cytosol] + H+ [cytosol] + Phosphate [cytosol] + L-Prolinylglycine [cytosol]
   Genes: (WP_030446596.1 and WP_030446597.1 and WP_030446598.1 and WP_084130997.1 and WP_084132110.1) or (WP_030446597.1 and WP_030446598.1 and WP_030447722.1 and WP_084130997.1 and WP_084132110.1) or (WP_030446598.1 and WP_030447721.1 and WP_030447722.1 and WP_084130997.1 and WP_084132110.1)

74. L-proline reversible transport via proton symport (periplasm)
   H+ [periplasm] + L-Proline [periplasm] <-> H+ [cytosol] + L-Proline [cytosol]
   Genes: WP_030446396.1

75. Putrescine transport in via proton symport
   H+ [periplasm] + Putrescine [periplasm] -> H+ [cytosol] + Putrescine [cytosol]
   Genes: WP_084131116.1

76. D-ribose transport via ABC system (periplasm), EC 3.6.3.17
   ATP [cytosol] + H2O [cytosol] + D-Ribose [periplasm] -> ADP [cytosol] + H+ [cytosol] + Phosphate [cytosol] + D-Ribose [cytosol]
   Genes: WP_035298387.1

77. Salmochelin S4 transport via ABC system periplasm
   ATP [cytosol] + H2O [cytosol] + Salmochelin-S4 [cytosol] -> ADP [cytosol] + H+ [cytosol] + Phosphate [cytosol] + Salmochelin-S4 [periplasm]
   Genes: WP_035298586.1

78. Shikimate transport in via proton symport (periplasm)
   H+ [periplasm] + Shikimate [periplasm] -> H+ [cytosol] + Shikimate [cytosol]
   Genes: WP_030448106.1

79. Spermidine transport out via proton antiport (periplasm)
   Spermidine [cytosol] + H+ [periplasm] -> H+ [cytosol] + Spermidine [periplasm]
   Genes: WP_030446439.1

80. Uridine transport in via proton symport (periplasm)
   H+ [periplasm] + Uridine [periplasm] <-> H+ [cytosol] + Uridine [cytosol]

81. L-valine transport via ABC system (periplasm)
   ATP [cytosol] + H2O [cytosol] + L-Valine [periplasm] -> ADP [cytosol] + H+ [cytosol] + Phosphate [cytosol] + L-Valine [cytosol]
   Genes: (WP_030447580.1 and WP_030447581.1 and WP_030449096.1 and WP_030449098.1 and WP_084132628.1) or (WP_030447581.1 and WP_030447583.1 and WP_030448005.1 and WP_051802921.1 and WP_084132231.1) or (WP_030447581.1 and WP_030448004.1 and WP_030448005.1 and WP_051802921.1 and WP_084132231.1) or (WP_030447581.1 and WP_030448004.1 and WP_051802560.1 and WP_051802921.1 and WP_084132231.1)

82. L-valine reversible transport via proton symport (periplasm)
   H+ [periplasm] + L-Valine [periplasm] <-> H+ [cytosol] + L-Valine [cytosol]

83. D-xylose transport via ABC system (periplasm)
   ATP [cytosol] + H2O [cytosol] + D-Xylose [periplasm] -> ADP [cytosol] + H+ [cytosol] + Phosphate [cytosol] + D-Xylose [cytosol]
   Genes: WP_035295418.1 and WP_035298387.1 and WP_051801779.1

84. D-xylose transport in via proton symport (periplasm)
   H+ [periplasm] + D-Xylose [periplasm] -> H+ [cytosol] + D-Xylose [cytosol]
   Genes: WP_051802454.1

85. L-arabinose transport via proton symport (periplasm)
   L-Arabinose [periplasm] + H+ [periplasm] <-> L-Arabinose [cytosol] + H+ [cytosol]
   Genes: WP_030447311.1

86. L-arabinose transport via proton antiport (periplasm)
   L-Arabinose [cytosol] + H+ [periplasm] -> H+ [cytosol] + L-Arabinose [periplasm]
   Genes: WP_030448504.1

87. L-arginine transport via ABC system (periplasm), EC 3.6.3.21
   ATP [cytosol] + H2O [cytosol] + L-Arginine [periplasm] -> ADP [cytosol] + L-Arginine [cytosol] + H+ [cytosol] + Phosphate [cytosol]
   Genes: WP_030447577.1 and WP_030447578.1

88. Arginine/ornithine antiporter (periplasm)
   Ornithine [cytosol] + L-Arginine [periplasm] <-> L-Arginine [cytosol] + Ornithine [periplasm]
   Genes: WP_030447992.1

89. L-arginine transport out via proton antiport (cytoplasm to periplasm)
   L-Arginine [cytosol] + H+ [periplasm] -> H+ [cytosol] + L-Arginine [periplasm]
   Genes: WP_084131009.1

90. Arsenate reversible transport via symport (periplasm)
   H+ [periplasm] + Arsenate [periplasm] <-> Arsenate [cytosol] + H+ [cytosol]
   Genes: WP_051802892.1

91. Arsenate transporter via sodium antiport (periplasm)
   Arsenate [cytosol] + Sodium [periplasm] -> Sodium [cytosol] + Arsenate [periplasm]
   Genes: WP_030447612.1

92. D-carnitine outward transport (H+ antiport)
   D-Carnitine [periplasm] + H+ [periplasm] <-> D-Carnitine [cytosol] + H+ [cytosol]
   Genes: WP_030446396.1

93. L-carnitine/D-carnitine antiporter (periplasm)
   D-Carnitine [cytosol] + L-Carnitine [periplasm] -> L-Carnitine [cytosol] + D-Carnitine [periplasm]

94. L-cysteine uptake via ABC system (periplasm), EC 3.6.3.21
   ATP [cytosol] + H2O [cytosol] + L-Cysteine [periplasm] -> ADP [cytosol] + L-Cysteine [cytosol] + H+ [cytosol] + Phosphate [cytosol]
   Genes: WP_030446483.1 and WP_030447243.1 and WP_030447578.1

95. L-cysteine export via facilitated transport
   L-Cysteine [cytosol] -> L-Cysteine [periplasm]
   Genes: WP_035296865.1 or WP_084132512.1

96. D-arabinose transport via proton symport (periplasm)
   H+ [periplasm] + D Arabinose [periplasm] -> H+ [cytosol] + D Arabinose [cytosol]
   Genes: WP_030447311.1

97. D-arabinose transport via proton antiport (periplasm)
   H+ [periplasm] + D Arabinose [cytosol] -> H+ [cytosol] + D Arabinose [periplasm]
   Genes: WP_030444386.1 or WP_030448504.1

98. L-lysine transport via ABC system (periplasm), EC 3.6.3.21
   ATP [cytosol] + H2O [cytosol] + L-Lysine [periplasm] -> ADP [cytosol] + H+ [cytosol] + L-Lysine [cytosol] + Phosphate [cytosol]
   Genes: WP_030447577.1 and WP_030447578.1

99. L-lysine transport out via proton antiport (cytoplasm to periplasm)
   L-Lysine [cytosol] + H+ [periplasm] -> H+ [cytosol] + L-Lysine [periplasm]
   Genes: WP_030447069.1 or WP_084131009.1

100. Melibiose transport in via symport (periplasm)
   H+ [periplasm] + Melibiose [periplasm] -> H+ [cytosol] + Melibiose [cytosol]
   Genes: WP_084132415.1

101. Melibiose transport in via antiport (periplasm)
   Melibiose [cytosol] + H+ [periplasm] -> H+ [cytosol] + Melibiose [periplasm]
   Genes: WP_030448504.1

102. L-threonine transport via ABC system (periplasm)
   ATP [cytosol] + H2O [cytosol] + L-Threonine [periplasm] -> ADP [cytosol] + H+ [cytosol] + Phosphate [cytosol] + L-Threonine [cytosol]
   Genes: (WP_030447581.1 and WP_030447583.1 and WP_030448005.1 and WP_051802921.1 and WP_084132231.1) or (WP_030447581.1 and WP_030448004.1 and WP_030448005.1 and WP_051802921.1 and WP_084132231.1) or (WP_030447581.1 and WP_030448004.1 and WP_051802560.1 and WP_051802921.1 and WP_084132231.1)

103. L-threonine efflux transport via proton antiport (periplasm)
   L-Threonine [cytosol] + H+ [periplasm] -> H+ [cytosol] + L-Threonine [periplasm]
   Genes: WP_030446411.1 or WP_051802662.1

Subsystem: Transport, Inner Membrane